Transport in Pseudoruegeria marinistellae SF 16
Subsystem of EMBL GEMs Pseudoruegeria marinistellae SF 16, a genome-scale metabolic model of Pseudoruegeria marinistellae SF 16. It holds 83 reactions and 110 genes.
The model file names no subsystems; reactions are grouped by the subsystem or pathway that their identifiers have in BiGG, VMH, KEGG or MetaCyc, so a group may be only a fragment of its pathway.

- H+ [extracellular space] + 2-Phosphoglycolate [extracellular space] <=> 2-Phosphoglycolate [cytosol] + H+ [cytosol]. 2 Phosphoglycolate transport inout via proton symport, no gene assigned.
- 3'-AMP [extracellular space] + H+ [extracellular space] <=> H+ [cytosol] + 3'-AMP [cytosol]. 3  AMP transport inout via proton symport, no gene assigned.
- 3'-cmp [extracellular space] + H+ [extracellular space] <=> H+ [cytosol] + 3'-cmp [cytosol]. 3  CMP transport in via proton symport, no gene assigned.
- 3'-GMP [extracellular space] + H+ [extracellular space] <=> H+ [cytosol] + 3'-GMP [cytosol]. Guanosine 3  phsophate transport inout via proton symport, no gene assigned.
- 3'-UMP [extracellular space] + H+ [extracellular space] <=> H+ [cytosol] + 3'-UMP [cytosol]. 3  UMP transport in via proton symport, no gene assigned.
- ATP [cytosol] + H2O [cytosol] + R Acetoin [extracellular space] => ADP [cytosol] + H+ [cytosol] + Phosphate [cytosol] + R Acetoin [cytosol]. Acetoin transport via ABC system, no gene assigned.
- ATP [cytosol] + H2O [cytosol] + L-Alanine [extracellular space] => ADP [cytosol] + L-Alanine [cytosol] + H+ [cytosol] + Phosphate [cytosol]. L-alanine transport via ABC system, encoded by WP_068111528.1 and WP_068112140.1 and WP_068115730.1 and WP_068115734.1 and WP_068116060.1.
- L-Arabinose [extracellular space] + H+ [extracellular space] <=> L-Arabinose [cytosol] + H+ [cytosol]. L-arabinose transport via proton symport, no gene assigned.
- ATP [cytosol] + Calcium [cytosol] + H2O [cytosol] => ADP [cytosol] + H+ [cytosol] + Phosphate [cytosol] + Calcium [extracellular space]. Calcium efflux  via ABC system (EC 3.6.3, 3.6.3.8), encoded by WP_078059196.1.
- Cadmium [cytosol] + H+ [extracellular space] + Potassium [extracellular space] => H+ [cytosol] + Potassium [cytosol] + Cadmium [extracellular space]. Cadminum transport out via antiport, encoded by WP_068117644.1.
- ATP [cytosol] + H2O [cytosol] + Choline sulfate [extracellular space] => ADP [cytosol] + H+ [cytosol] + Phosphate [cytosol] + Choline sulfate [cytosol]. Choline sulfate transport in via ABC system, no gene assigned.
- ATP [cytosol] + Cu2+ [cytosol] + H2O [cytosol] => ADP [cytosol] + H+ [cytosol] + Phosphate [cytosol] + Cu2+ [extracellular space]. Copper export via ATPase (EC 3.6.3.4), encoded by WP_068109982.1 or WP_068117870.1.
- H+ [extracellular space] + Diacetyl [cytosol] => H+ [cytosol] + Diacetyl [extracellular space]. Diacetyl transport out via proton antiport, no gene assigned.
- D-Alanine [extracellular space] + H+ [extracellular space] <=> D-Alanine [cytosol] + H+ [cytosol]. D-alanine transport via proton symport, encoded by WP_068111234.1 or WP_068116675.1.
- H+ [extracellular space] + Dextrin [extracellular space] => H+ [cytosol] + Dextrin [cytosol]. Dextrin transport in via proton symport, no gene assigned.
- ATP [cytosol] + H2O [cytosol] + Cys-Gly [extracellular space] => ADP [cytosol] + Cys-Gly [cytosol] + H+ [cytosol] + Phosphate [cytosol]. Dipeptide transport via ABC system  cgly, encoded by WP_068108699.1 and WP_068109236.1 and WP_068116909.1 and WP_068116910.1.
- H+ [extracellular space] + D-Serine [extracellular space] <=> H+ [cytosol] + D-Serine [cytosol]. D-serine transport via proton symport, encoded by WP_068111234.1.
- ATP [cytosol] + H2O [cytosol] + Fe2+ [extracellular space] => ADP [cytosol] + Fe2+ [cytosol] + H+ [cytosol] + Phosphate [cytosol]. Iron (II) transport via ABC system, encoded by WP_068112883.1 or (WP_068112883.1 and WP_078059146.1).
- Phosphoenolpyruvate [cytosol] + D-Fructose [extracellular space] => D-Fructose 1-phosphate [cytosol] + Pyruvate [cytosol]. D-fructose transport via PEP:Pyr PTS, encoded by WP_068116087.1.
- ATP [cytosol] + H2O [cytosol] + D-Galactose [extracellular space] => ADP [cytosol] + D-Galactose [cytosol] + H+ [cytosol] + Phosphate [cytosol]. D-galactose transport via ABC system (EC 3.6.3.17), encoded by WP_068113488.1 or (WP_068108321.1 and WP_068112373.1 and WP_068113488.1) or (WP_068118858.1 and WP_068118860.1 and WP_068118862.1).
- D-Galactonate [extracellular space] + H+ [extracellular space] <=> D-Galactonate [cytosol] + H+ [cytosol]. D-galactonate transport via proton symport, reversible, no gene assigned.
- H+ [extracellular space] + D Galactarate [extracellular space] => H+ [cytosol] + D Galactarate [cytosol]. Galactarate transport in via proton symport, no gene assigned.
- Phosphoenolpyruvate [cytosol] + Galactitol [extracellular space] => Galactitol 1-phosphate [cytosol] + Pyruvate [cytosol]. Galactitol transport via PEP:Pyr PTS, no gene assigned.
- ATP [cytosol] + H2O [cytosol] + D-Glucose [extracellular space] => ADP [cytosol] + D-Glucose [cytosol] + H+ [cytosol] + Phosphate [cytosol]. D-glucose transport via ABC system (EC 3.6.3.17), encoded by (WP_068112200.1 and WP_068112214.1 and WP_078059433.1) or (WP_068118858.1 and WP_068118860.1 and WP_068118862.1).
- D-Gluconate [extracellular space] + H+ [extracellular space] <=> D-Gluconate [cytosol] + H+ [cytosol]. D-gluconate transport via proton symport, reversible, no gene assigned.
- D-Glucuronate [extracellular space] + H+ [extracellular space] <=> D-Glucuronate [cytosol] + H+ [cytosol]. D-glucuronate transport via proton symport, reversible, no gene assigned.
- ATP [cytosol] + H2O [cytosol] + L-Glutamine [extracellular space] => ADP [cytosol] + L-Glutamine [cytosol] + H+ [cytosol] + Phosphate [cytosol]. L-glutamine transport via ABC system (EC 3.6.3.21), encoded by WP_068113665.1 and WP_068113668.1 and WP_068119276.1.
- ATP [cytosol] + H2O [cytosol] + L-Glutamate [extracellular space] => ADP [cytosol] + L-Glutamate [cytosol] + H+ [cytosol] + Phosphate [cytosol]. L-glutamate transport via ABC system (EC 3.6.3.21), encoded by WP_068111027.1 and WP_068113665.1.
- ATP [cytosol] + H2O [cytosol] + Beta-1,3/1,4-glucan (Barley, n=6, Glc beta1->3,4 Glc) [extracellular space] => ADP [cytosol] + H+ [cytosol] + Phosphate [cytosol] + Beta-1,3/1,4-glucan (Barley, n=6, Glc beta1->3,4 Glc) [cytosol]. Glucan transport via ATP transporter, no gene assigned.
- ATP [cytosol] + H2O [cytosol] + Beta-1,3/1,4-glucan (Barley, n=4, Glc beta1->3,4 Glc) [extracellular space] => ADP [cytosol] + H+ [cytosol] + Phosphate [cytosol] + Beta-1,3/1,4-glucan (Barley, n=4, Glc beta1->3,4 Glc) [cytosol]. Glucan transport via ATP transporter, no gene assigned.
- ATP [cytosol] + H2O [cytosol] + Glycine [periplasm] => ADP [cytosol] + Glycine [cytosol] + H+ [cytosol] + Phosphate [cytosol]. Glycine transport via ABC system, encoded by (WP_068118483.1 and WP_068118484.1 and WP_068118485.1 and WP_068118576.1) or (WP_068111528.1 and WP_068111531.1 and WP_068111541.1 and WP_068111544.1 and WP_068111546.1).
- Glycine betaine [extracellular space] + H+ [extracellular space] <=> Glycine betaine [cytosol] + H+ [cytosol]. Glycine betaine transport via proton symport, reversible, encoded by WP_068110607.1.
- ATP [cytosol] + H2O [cytosol] + Glycerol 3-phosphate [extracellular space] => ADP [cytosol] + Glycerol 3-phosphate [cytosol] + H+ [cytosol] + Phosphate [cytosol]. Sn-Glycerol 3-phosphate transport via ABC system (EC 3.6.3.20), encoded by WP_068110711.1 and WP_068110717.1 and WP_068110718.1 and WP_068111635.1.
- H+ [periplasm] + Hexadecanoate (n-C16:0) [periplasm] => H+ [cytosol] + Hexadecanoate (n-C16:0) [cytosol]. Hexadecanoate transport via proton symport, encoded by WP_068115562.1.
- ATP [cytosol] + H2O [cytosol] + Hexanesulfonate [extracellular space] => ADP [cytosol] + H+ [cytosol] + Phosphate [cytosol] + Hexanesulfonate [cytosol]. Hexanesulfonate transport via ABC system, no gene assigned.
- Indole 3 acetaldehyde [cytosol] <=> Indole 3 acetaldehyde [extracellular space]. Indoleacetaldehyde transport  extracellular, no gene assigned.
- ATP [cytosol] + H2O [cytosol] + L-Isoleucine [extracellular space] => ADP [cytosol] + H+ [cytosol] + L-Isoleucine [cytosol] + Phosphate [cytosol]. L-isoleucine transport via ABC system, encoded by WP_068111528.1 and WP_068112140.1 and WP_068115730.1 and WP_068115734.1 and WP_068116060.1.
- H+ [extracellular space] + Myo-Inositol [extracellular space] <=> H+ [cytosol] + Myo-Inositol [cytosol]. Inositol transport in via proton symport, encoded by WP_068115127.1.
- ATP [cytosol] + H2O [cytosol] + Lactose [extracellular space] => ADP [cytosol] + H+ [cytosol] + Lactose [cytosol] + Phosphate [cytosol]. Lactose transport via ABC system (import), encoded by WP_068110488.1 and WP_068110494.1 and WP_078059059.1.
- ATP [cytosol] + H2O [cytosol] + L-Leucine [extracellular space] => ADP [cytosol] + H+ [cytosol] + L-Leucine [cytosol] + Phosphate [cytosol]. L-leucine transport via ABC system, encoded by WP_068111528.1 and WP_068112140.1 and WP_068115730.1 and WP_068115734.1 and WP_068116060.1.
- ATP [cytosol] + H2O [cytosol] + Laminaribiose [extracellular space] => ADP [cytosol] + H+ [cytosol] + Phosphate [cytosol] + Laminaribiose [cytosol]. Laminoribiose transport via ABC-transporter, encoded by WP_068118858.1 and WP_068118860.1 and WP_068118862.1.
- L-Lysine [cytosol] + H+ [extracellular space] => H+ [cytosol] + L-Lysine [extracellular space]. L lysine transport out via proton antiport reversible, encoded by WP_068118140.1.
- H+ [extracellular space] + D-Malate [extracellular space] => H+ [cytosol] + D-Malate [cytosol]. D malate transport in via proton symport, no gene assigned.
- ATP [cytosol] + H2O [cytosol] + Maltose [extracellular space] => ADP [cytosol] + H+ [cytosol] + Maltose [cytosol] + Phosphate [cytosol]. Maltose transport via ABC system (EC 3.6.3.19), encoded by (WP_068112200.1 and WP_068112214.1 and WP_078059433.1) or (WP_068118858.1 and WP_068118860.1 and WP_068118862.1).
- ATP [cytosol] + H2O [cytosol] + Maltoheptaose [extracellular space] => ADP [cytosol] + H+ [cytosol] + Maltoheptaose [cytosol] + Phosphate [cytosol]. MALTHPabc, encoded by WP_068112200.1 and WP_068112214.1 and WP_078059433.1.
- ATP [cytosol] + H2O [cytosol] + Maltotriose [extracellular space] => ADP [cytosol] + H+ [cytosol] + Maltotriose [cytosol] + Phosphate [cytosol]. Maltotriose transport via ABC system (EC 3.6.3), encoded by WP_068118858.1 and WP_068118860.1 and WP_068118862.1.
- H+ [extracellular space] + D-Mannose 6-phosphate [extracellular space] <=> H+ [cytosol] + D-Mannose 6-phosphate [cytosol]. MAN6P transport inout via proton symport, no gene assigned.
- ATP [cytosol] + H2O [cytosol] + Mannotetraose [extracellular space] => ADP [cytosol] + H+ [cytosol] + Phosphate [cytosol] + Mannotetraose [cytosol]. Mannotetraose transport via ABC transporter, no gene assigned.
- ATP [cytosol] + H2O [cytosol] + Melibiose [extracellular space] => ADP [cytosol] + H+ [cytosol] + Melibiose [cytosol] + Phosphate [cytosol]. Melibiose transport via ABC system (import), encoded by WP_068118858.1 and WP_068118860.1 and WP_068118862.1.
- Magnesium [extracellular space] => Magnesium [cytosol]. Magnesium transport in/out via permease (no H+), encoded by WP_068113830.1 or WP_068115509.1.
- ATP [cytosol] + H2O [cytosol] + Mn2+ [extracellular space] => ADP [cytosol] + H+ [cytosol] + Mn2+ [cytosol] + Phosphate [cytosol]. Manganese transport via ABC system (EC 3.6.3.35), encoded by WP_068116373.1 and WP_068116374.1 and WP_068116377.1 and WP_078059355.1.
- 4 H+ [cytosol] + Sodium [cytosol] + NADH [cytosol] + Ubiquinone-8 [cytosol] => NAD+ [cytosol] + Ubiquinol-8 [cytosol] + 3 H+ [periplasm] + Sodium [periplasm]. NADH: quinone oxidoreductas, NQR-type, encoded by WP_068117025.1 and WP_068117026.1 and WP_068117028.1 and WP_068117029.1 and WP_068117197.1 and WP_068117200.1.
- H+ [periplasm] + Ammonium [periplasm] => H+ [cytosol] + Ammonium [cytosol]. Ammonia ireversible transport (periplasm), encoded by WP_068116245.1.
- ATP [cytosol] + H2O [cytosol] + Nickel [extracellular space] => ADP [cytosol] + H+ [cytosol] + Nickel [cytosol] + Phosphate [cytosol]. Nickel transport via ABC system (EC 3.6.3.24), no gene assigned.
- H+ [periplasm] + Undecaprenyl diphosphate galactose-rhamnose-mannose-abequose-acetyl [cytosol] => H+ [cytosol] + Undecaprenyl diphosphate galactose-rhamnose-mannose-abequose-acetyl [periplasm]. O-antigen unit (O5) translocase, no gene assigned.
- Undecaprenyl diphosphate galactose-rhamnose-mannose-abequose-acetyl [periplasm] => Undecaprenyl diphosphate galactose-rhamnose-mannose-abequose-acetyl [extracellular space]. O-antigen unit (O5) translocase, no gene assigned.
- H+ [periplasm] + Octadecanoate (n-C18:0) [periplasm] => H+ [cytosol] + Octadecanoate (n-C18:0) [cytosol]. Octadecanoate transport via proton symport, encoded by WP_068116250.1.
- H+ [periplasm] + Octadecenoate (n-C18:1) [periplasm] => H+ [cytosol] + Octadecenoate (n-C18:1) [cytosol]. Octadecenoate transport via proton symport, encoded by WP_068116250.1.
- Phthiocerol dimycocerosate A (Mtb) [cytosol] => Phthiocerol dimycocerosate A (Mtb) [extracellular space]. Pdima translocase, no gene assigned.
- ATP [cytosol] + H2O [cytosol] + Phosphate [extracellular space] => ADP [cytosol] + H+ [cytosol] + 2 Phosphate [cytosol]. Phosphate transport via ABC system (EC 3.6.3.27), encoded by WP_068114699.1 or (WP_068114693.1 and WP_068114695.1 and WP_068114697.1 and WP_068114699.1).
- 3 Sodium [extracellular space] + Phosphate [extracellular space] => 3 Sodium [cytosol] + Phosphate [cytosol]. Phosphate transport in/out via three Na+ symporter, encoded by WP_068115145.1.
- ATP [cytosol] + H2O [cytosol] + Putrescine [extracellular space] => ADP [cytosol] + H+ [cytosol] + Phosphate [cytosol] + Putrescine [cytosol]. Putrescine transport via ABC system (EC 3.6.3.31), encoded by (WP_068109020.1 and WP_068109023.1 and WP_068109026.1 and WP_068109028.1) or (WP_068112781.1 and WP_068112783.1 and WP_068112788.1 and WP_068115937.1) or (WP_068113741.1 and WP_068113742.1 and WP_068113751.1 and WP_068113753.1).
- ATP [cytosol] + H2O [cytosol] + D-Ribose [extracellular space] => ADP [cytosol] + H+ [cytosol] + Phosphate [cytosol] + D-Ribose [cytosol]. D-ribose transport via ABC system (EC 3.6.3.17), encoded by (WP_068108318.1 and WP_068108321.1 and WP_068117330.1) or (WP_068112200.1 and WP_068112214.1 and WP_078059433.1) or (WP_068116543.1 and WP_068116545.1 and WP_068116547.1 and WP_068116741.1).
- 3 H+ [cytosol] + NAD+ [cytosol] + Ferredoxin (reduced form 4:2) [cytosol] => NADH [cytosol] + 2 H+ [extracellular space] + Ferredoxin (oxidized form 4:2) [cytosol]. Ferredoxin:NAD oxidoreductase ( 2 protons traslocation), encoded by WP_068114876.1 and WP_068114877.1 and WP_068114879.1 and WP_068114881.1 and WP_068114883.1 and WP_068115190.1.
- ATP [cytosol] + H2O [cytosol] + L-Serine [periplasm] => ADP [cytosol] + H+ [cytosol] + Phosphate [cytosol] + L-Serine [cytosol]. L-serine transport via ABC system (periplasm), encoded by WP_068111528.1 and WP_068111531.1 and WP_068111541.1 and WP_068111544.1 and WP_068111546.1.
- H+ [extracellular space] + Sulfate [extracellular space] => H+ [cytosol] + Sulfate [cytosol]. Sulfate transport in via proton symport, encoded by WP_068109296.1 or WP_068114271.1 or WP_078059186.1.
- ATP [cytosol] + H2O [cytosol] + Spermidine [extracellular space] => ADP [cytosol] + H+ [cytosol] + Phosphate [cytosol] + Spermidine [cytosol]. Spermidine transport via ABC system (EC 3.6.3.31), encoded by (WP_068109020.1 and WP_068109023.1 and WP_068109026.1 and WP_068109028.1) or (WP_068112781.1 and WP_068112783.1 and WP_068112788.1 and WP_068115937.1).
- Sulfur [extracellular space] <=> Sulfur [cytosol]. Sulfur diffusion, spontaneous (no gene).
- ATP [cytosol] + H2O [cytosol] + Sucrose [periplasm] => ADP [cytosol] + H+ [cytosol] + Phosphate [cytosol] + Sucrose [cytosol]. Sucrose ABC transporter (periplasm), encoded by WP_068114837.1 and WP_068114838.1 and WP_068115908.1 and WP_078059246.1.
- ATP [cytosol] + H2O [cytosol] + Sulfate [extracellular space] => ADP [cytosol] + H+ [cytosol] + Phosphate [cytosol] + Sulfate [cytosol]. Sulfate transport via ABC system (EC 3.6.3.25), encoded by WP_068109296.1.
- Succinate [cytosol] + L-tartrate [extracellular space] <=> L-tartrate [cytosol] + Succinate [extracellular space]. Tartrate/succinate antiporter, no gene assigned.
- ATP [cytosol] + H2O [cytosol] + Taurine [extracellular space] => ADP [cytosol] + H+ [cytosol] + Phosphate [cytosol] + Taurine [cytosol]. Taurine transport via ABC system (EC 3.6.3.36), encoded by WP_068114783.1 and WP_068115829.1 and WP_078059302.1.
- H+ [extracellular space] + Thymine [extracellular space] <=> H+ [cytosol] + Thymine [cytosol]. Thymine transport inout via proton symport, no gene assigned.
- ATP [cytosol] + H2O [cytosol] + Trehalose [extracellular space] => ADP [cytosol] + H+ [cytosol] + Phosphate [cytosol] + Trehalose [cytosol]. Trehalose  transport via ABC system, encoded by WP_068112200.1 and WP_068112214.1 and WP_078059433.1.
- ATP [cytosol] + H2O [cytosol] + Thiosulfate [extracellular space] => ADP [cytosol] + H+ [cytosol] + Phosphate [cytosol] + Thiosulfate [cytosol]. Thiosulfate transport via ABC system (EC 3.6.3.25), encoded by WP_068109296.1.
- ATP [cytosol] + H2O [cytosol] + L-Valine [extracellular space] => ADP [cytosol] + H+ [cytosol] + Phosphate [cytosol] + L-Valine [cytosol]. L-valine transport via ABC system, encoded by WP_068111528.1 and WP_068112140.1 and WP_068115730.1 and WP_068115734.1 and WP_068116060.1.
- H+ [extracellular space] + Xanthine [extracellular space] => H+ [cytosol] + Xanthine [cytosol]. Xanthine transport in via proton symport, encoded by WP_068109800.1.
- ATP [cytosol] + H2O [cytosol] + Xylotriose [extracellular space] => ADP [cytosol] + H+ [cytosol] + Phosphate [cytosol] + Xylotriose [cytosol]. Xylotriose ABC transport, no gene assigned.
- ATP [cytosol] + H2O [cytosol] + D-Xylose [extracellular space] => ADP [cytosol] + H+ [cytosol] + Phosphate [cytosol] + D-Xylose [cytosol]. D-xylose transport via ABC system, encoded by (WP_068108321.1 and WP_068110471.1 and WP_068117303.1) or (WP_068111883.1 and WP_068112950.1 and WP_068112952.1) or (WP_068112200.1 and WP_068112214.1 and WP_078059433.1).
- ATP [cytosol] + H2O [cytosol] + Xylobiose [extracellular space] => ADP [cytosol] + H+ [cytosol] + Phosphate [cytosol] + Xylobiose [cytosol]. Xylobiose ABC transport, no gene assigned.
- Zinc [cytosol] + H+ [extracellular space] + Potassium [extracellular space] => H+ [cytosol] + Potassium [cytosol] + Zinc [extracellular space]. Zinc transport out via antiport, encoded by WP_068117644.1.
- Formate [extracellular space] + H+ [extracellular space] => Formate [cytosol] + H+ [cytosol]. Formate transport in via proton symport, encoded by WP_068109409.1.
- Formate [cytosol] => Formate [extracellular space]. Formate transport via diffusion, encoded by WP_068109409.1.

Genes: WP_068111528.1, WP_068112140.1, WP_068115730.1, WP_068115734.1, WP_068116060.1, WP_078059196.1, WP_068117644.1, WP_068109982.1, WP_068117870.1, WP_068111234.1, WP_068116675.1, WP_068108699.1, WP_068109236.1, WP_068116909.1, WP_068116910.1, WP_068112883.1, WP_078059146.1, WP_068109409.1, WP_068116087.1, WP_068113488.1, WP_068108321.1, WP_068112373.1, WP_068118858.1, WP_068118860.1, WP_068118862.1, WP_068112200.1, WP_068112214.1, WP_078059433.1, WP_068113665.1, WP_068113668.1, WP_068119276.1, WP_068111027.1, WP_068118483.1, WP_068118484.1, WP_068118485.1, WP_068118576.1, WP_068111531.1, WP_068111541.1, WP_068111544.1, WP_068111546.1, WP_068110607.1, WP_068110711.1, WP_068110717.1, WP_068110718.1, WP_068111635.1, WP_068115562.1, WP_068115127.1, WP_068110488.1, WP_068110494.1, WP_078059059.1, WP_068118140.1, WP_068113830.1, WP_068115509.1, WP_068116373.1, WP_068116374.1, WP_068116377.1, WP_078059355.1, WP_068117025.1, WP_068117026.1, WP_068117028.1, WP_068117029.1, WP_068117197.1, WP_068117200.1, WP_068116245.1, WP_068116250.1, WP_068114699.1, WP_068114693.1, WP_068114695.1, WP_068114697.1, WP_068115145.1, WP_068109020.1, WP_068109023.1, WP_068109026.1, WP_068109028.1, WP_068112781.1, WP_068112783.1, WP_068112788.1, WP_068115937.1, WP_068113741.1, WP_068113742.1, WP_068113751.1, WP_068113753.1, WP_068108318.1, WP_068117330.1, WP_068116543.1, WP_068116545.1, WP_068116547.1, WP_068116741.1, WP_068114876.1, WP_068114877.1, WP_068114879.1, WP_068114881.1, WP_068114883.1, WP_068115190.1, WP_068109296.1, WP_068114271.1, WP_078059186.1, WP_068114837.1, WP_068114838.1, WP_068115908.1, WP_078059246.1, WP_068114783.1, WP_068115829.1, WP_078059302.1, WP_068109800.1, WP_068110471.1, WP_068117303.1, WP_068111883.1, WP_068112950.1, WP_068112952.1